Trafficking of AMPA receptors

Organism: Rattus norvegicus
Source: Reactome R-RNO-399719

Inferred computationally, by protein orthology, from the curated human pathway; names of forms and residue numbers follow that pathway's proteins.

Parent pathway: Glutamate binding, activation of AMPA receptors and synaptic plasticity
Contains the pathways:
- Trafficking of GluR2-containing AMPA receptors

PMID: 19217372

Steps:

Step 1: Trafficking of GluR1-containing AMPA receptors
Equation: Epb41l1 [cytosol] + AKAP5 [cytosol] + ATP [cytosol] + TARP-PSD95-Mdm2 [endocytic vesicle membrane] + DLG1 [cytosol] + MYO6 [cytosol] + Ca permeable AMPA receptors [endocytic vesicle membrane] => Ca permeable AMPA receptors [plasma membrane] + TARP-PSD95-Mdm2 [plasma membrane] + DLG1 [plasma membrane] + Epb41l1 [plasma membrane] + MYO6 [plasma membrane] + AKAP5 [plasma membrane] + ADP [cytosol] + Pi [cytosol]
Enzyme or catalyst: CaMKII [endocytic vesicle membrane], calcium/calmodulin-dependent protein kinase activity (EC 2.7.11.17)
Where:
  TARP-PSD95-Mdm2 = complex of A0A8I6G5V3, DLG4, Gamma subunit of VGCC (Stargazin)
  Gamma subunit of VGCC (Stargazin) = any of CACNG2, CACNG3, CACNG4, CACNG8
  Ca permeable AMPA receptors = any of AMPA receptors containing GluR1 (heteromers), AMPA receptors containing GluR1 (homomers)
  AMPA receptors containing GluR1 (heteromers) = complex of 2 GRIA1, 2 GluR3,GluR4
  GluR3,GluR4 = any of GRIA3, GRIA4
  AMPA receptors containing GluR1 (homomers) = complex of 4 GRIA1
  CaMKII = complex of 8 CaMKII subunits alpha/beta, 4 CaMKII subunits delta/gamma
  CaMKII subunits alpha/beta = any of p-T286-CAMK2A (Camk2a), p-T287-CAMK2B (Camk2b)
  p-T286-CAMK2A (Camk2a): with O-phospho-L-threonine at 286
  p-T287-CAMK2B (Camk2b): with O-phospho-L-threonine at 287
  CaMKII subunits delta/gamma = any of p-T287-CAMK2G (Camk2g), p-T287-CAMK2D (Camk2d)
  p-T287-CAMK2G (Camk2g): with O-phospho-L-threonine at 287
  p-T287-CAMK2D (Camk2d): with O-phospho-L-threonine at 287
PMID: 18311135
Leads on, in another pathway, to: Ca permeable AMPA receptor ligand binding (in Activation of AMPA receptors); Activation of Ca permeable AMPA receptors (in Activation of AMPA receptors)

Members (sub-pathways included) (31): A0A8I6G5V3, Akap5, Ap2a1, Ap2a2, Ap2b1, Ap2m1, Ap2s1, Cacng2, Cacng3, Cacng4, Cacng8, Camk2a, Camk2b, Camk2d, Camk2g, Dlg1, Dlg4, Epb41l1, Gria1, Gria2, Gria3, Gria4, Grip1, Grip2, Myo6, Nsf, Pick1, Prkca, Prkcb, Prkcg, Tspan7